Chlorocyclohexane and chlorobenzene degradation - Acidovorax ebreus
KEGG pathway dia00361
Organism: Acidovorax ebreus (Prokaryotes > Bacteria > Betaproteobacteria > Diaphorobacter)
The steps and any description are KEGG's general ones. This genome's genes are matched to them by orthology.
Class: Metabolism > Xenobiotics biodegradation and metabolism

## Reactions
  1,3,4,6-Tetrachloro-1,4-cyclohexadiene => 2,4,5-Trichloro-2,5-cyclohexadiene-1-ol. 1,3,4,6-Tetrachloro-1,4-cyclohexadiene + H2O <=> 2,4,5-Trichloro-2,5-cyclohexadiene-1-ol + Hydrochloric acid (R05369, EC 3.8.1.5). Catalysed by haloalkane dehalogenase: Dtpsy_1592.
  2,4,5-Trichloro-2,5-cyclohexadiene-1-ol => 2,5-Dichloro-2,5-cyclohexadiene-1,4-diol. 2,4,5-Trichloro-2,5-cyclohexadiene-1-ol + H2O <=> 2,5-Dichloro-2,5-cyclohexadiene-1,4-diol + Hydrochloric acid (R05370, EC 3.8.1.5). Catalysed by haloalkane dehalogenase: Dtpsy_1592.
  2,5-Dichloro-carboxymethylenebut-2-en-4-olide => 2,5-Dichloro-4-oxohex-2-enedioate. 2,5-Dichloro-carboxymethylenebut-2-en-4-olide + H2O <=> 2,5-Dichloro-4-oxohex-2-enedioate (R06835, EC 3.1.1.45). Catalysed by carboxymethylenebutenolidase: Dtpsy_0255, Dtpsy_2668.
  Chloroacetic acid => Glycolate. Chloroacetic acid + H2O <=> Glycolate + Hydrochloric acid (R05287, EC 3.8.1.2). Catalysed by 2-haloacid dehalogenase: Dtpsy_1029.
  cis-2-Chloro-4-carboxymethylenebut-2-en-1,4-olide => 2-Chloromaleylacetate. cis-2-Chloro-4-carboxymethylenebut-2-en-1,4-olide + H2O <=> 2-Chloromaleylacetate (R05511, EC 3.1.1.45). Catalysed by carboxymethylenebutenolidase: Dtpsy_0255, Dtpsy_2668.
  trans-4-Carboxymethylenebut-2-en-4-olide => 2-Maleylacetate. trans-4-Carboxymethylenebut-2-en-4-olide + H2O <=> 2-Maleylacetate (R06838, EC 3.1.1.45). Catalysed by carboxymethylenebutenolidase: Dtpsy_0255, Dtpsy_2668.
  4-Chlorocatechol => 3-Chloro-cis,cis-muconate. 4-Chlorocatechol + Oxygen <=> 3-Chloro-cis,cis-muconate (R04258, EC 1.13.11.1). Catalysed by catechol 1,2-dioxygenase: Dtpsy_0160.
  cis-4-Carboxymethylenebut-2-en-4-olide => 2-Maleylacetate. cis-4-Carboxymethylenebut-2-en-4-olide + H2O <=> 2-Maleylacetate (R03893, EC 3.1.1.45). Catalysed by carboxymethylenebutenolidase: Dtpsy_0255, Dtpsy_2668.
  3-Chloro-cis,cis-muconate => Protoanemonin. 3-Chloro-cis,cis-muconate <=> Protoanemonin + Hydrochloric acid + CO2 (R05390, EC 5.5.1.1). Catalysed by muconate cycloisomerase: Dtpsy_0158.
  Protoanemonin => cis-Acetylacrylate. Protoanemonin + H2O <=> cis-Acetylacrylate (R05510, EC 3.1.1.45). Catalysed by carboxymethylenebutenolidase: Dtpsy_0255, Dtpsy_2668.
  beta-1,2,3,4,5,6-Hexachlorocyclohexane => beta-2,3,4,5,6-Pentachlorocyclohexanol. beta-1,2,3,4,5,6-Hexachlorocyclohexane + H2O <=> beta-2,3,4,5,6-Pentachlorocyclohexanol + Hydrochloric acid (R07669, EC 3.8.1.5). Catalysed by haloalkane dehalogenase: Dtpsy_1592.
  beta-2,3,4,5,6-Pentachlorocyclohexanol => beta-2,3,5,6-Tetrachloro-1,4-cyclohexanediol. beta-2,3,4,5,6-Pentachlorocyclohexanol + H2O <=> beta-2,3,5,6-Tetrachloro-1,4-cyclohexanediol + Hydrochloric acid (R07670, EC 3.8.1.5). Catalysed by haloalkane dehalogenase: Dtpsy_1592.
  Tetrachlorocatechol => Tetrachloro-cis,cis-muconate. Tetrachlorocatechol + Oxygen <=> Tetrachloro-cis,cis-muconate (R09134, EC 1.13.11.1). Catalysed by catechol 1,2-dioxygenase: Dtpsy_0160.
  2,3,5-Trichlorodienelactone => 2,3,5-Trichloromaleylacetate. 2,3,5-Trichlorodienelactone + H2O <=> 2,3,5-Trichloromaleylacetate (R09136, EC 3.1.1.45). Catalysed by carboxymethylenebutenolidase: Dtpsy_0255, Dtpsy_2668.
